Organism: Davidia involucrata
Source: MapMan bin assignment (PLAZA 5.0)

Genes assigned to this bin (1):
- Dinv33859

MapMan bin: Photosynthesis > photophosphorylation > cytochrome b6/f complex > assembly > assembly factor (HCF222)
Identifier: 1.1.2.9.4
Parent bin: Photosynthesis > photophosphorylation > cytochrome b6/f complex > assembly
